Histidine metabolism - Candidatus Velamenicoccus archaeovorus
KEGG pathway vai00340
Organism: Candidatus Velamenicoccus archaeovorus (Prokaryotes > Bacteria > Omnitrophota > Velamenicoccus)
The steps and any description are KEGG's general ones. This genome's genes are matched to them by orthology.
Only part of this genome's gene assignments is listed here.
Class: Metabolism > Amino acid metabolism

## Histidine biosynthesis, PRPP => histidine (module M00026, partly present)
1) 5-Phospho-alpha-D-ribose 1-diphosphate <=> 1-(5-Phospho-D-ribosyl)-ATP. 1-(5-Phospho-D-ribosyl)-ATP + Diphosphate <=> ATP + 5-Phospho-alpha-D-ribose 1-diphosphate (R01071, EC 2.4.2.17). Catalysed by ATP phosphoribosyltransferase: BU251_00580.
2) 1-(5-Phospho-D-ribosyl)-ATP => Phosphoribosyl-AMP. Reaction R04035.
3) Phosphoribosyl-AMP => 5-(5-Phospho-D-ribosylaminoformimino)-1-(5-phosphoribosyl)-imidazole-4-carboxamide. Phosphoribosyl-AMP + H2O <=> 5-(5-Phospho-D-ribosylaminoformimino)-1-(5-phosphoribosyl)-imidazole-4-carboxamide (R04037, EC 3.5.4.19). Catalysed by phosphoribosyl-AMP cyclohydrolase: BU251_05065.
4) 5-(5-Phospho-D-ribosylaminoformimino)-1-(5-phosphoribosyl)-imidazole-4-carboxamide <=> N-(5'-Phospho-D-1'-ribulosylformimino)-5-amino-1-(5''-phospho-D-ribosyl)-4-imidazolecarboxamide (R04640, EC 5.3.1.16). Catalysed by phosphoribosylformimino-5-aminoimidazole carboxamide ribotide isomerase: BU251_05075.
5) N-(5'-Phospho-D-1'-ribulosylformimino)-5-amino-1-(5''-phospho-D-ribosyl)-4-imidazolecarboxamide => D-erythro-1-(Imidazol-4-yl)glycerol 3-phosphate. N-(5'-Phospho-D-1'-ribulosylformimino)-5-amino-1-(5''-phospho-D-ribosyl)-4-imidazolecarboxamide + L-Glutamine <=> D-erythro-1-(Imidazol-4-yl)glycerol 3-phosphate + 1-(5'-Phosphoribosyl)-5-amino-4-imidazolecarboxamide + L-Glutamate (R04558, EC 4.3.2.10). Catalysed by imidazole glycerol-phosphate synthase subunit HisF: BU251_05070; imidazole glycerol-phosphate synthase subunit HisH: BU251_05080.
6) D-erythro-1-(Imidazol-4-yl)glycerol 3-phosphate => 3-(Imidazol-4-yl)-2-oxopropyl phosphate. D-erythro-1-(Imidazol-4-yl)glycerol 3-phosphate <=> 3-(Imidazol-4-yl)-2-oxopropyl phosphate + H2O (R03457, EC 4.2.1.19). Catalysed by imidazoleglycerol-phosphate dehydratase: BU251_05085.
7) 3-(Imidazol-4-yl)-2-oxopropyl phosphate <=> L-Histidinol phosphate. L-Histidinol phosphate + 2-Oxoglutarate <=> 3-(Imidazol-4-yl)-2-oxopropyl phosphate + L-Glutamate (R03243, EC 2.6.1.9). Catalysed by histidinol-phosphate aminotransferase: BU251_03915.
8) L-Histidinol phosphate => L-Histidinol. Reaction R03013.
9) L-Histidinol => L-Histidinal. L-Histidinol + NAD+ <=> L-Histidinal + NADH + H+ (R03012, EC 1.1.1.23). Catalysed by histidinol dehydrogenase: BU251_05090.
10) L-Histidinal => L-Histidine. L-Histidinal + H2O + NAD+ <=> L-Histidine + NADH + H+ (R01163, EC 1.1.1.23). Catalysed by histidinol dehydrogenase: BU251_05090.
